tRNA modification in Roseateles depolymerans KCTC 42856

Genome GCF_001483865.1 (Betaproteobacteria); 38 of 67 orthologous groups present.

- DusA, tRNA-dihydrouridine synthase (COG0042; EC 1.3.1.91): RD2015_RS06155 (WP_116001852.1, 369 aa), RD2015_RS14260 (WP_058935458.1, 349 aa), RD2015_RS17360 (WP_083525739.1, 362 aa)
  (1) 5,6-dihydrouridine(20) in tRNA + NADP(+) = uridine(20) in tRNA + NADPH + H(+). (2) 5,6-dihydrouridine(20) in tRNA + NAD(+) = uridine(20) in tRNA + NADH + H(+)
- MiaA, tRNA A37 N6-isopentenylltransferase MiaA (COG0324; EC 2.5.1.75): RD2015_RS15800 (WP_083525691.1, 315 aa)
  adenosine(37) in tRNA + dimethylallyl diphosphate = N(6)-dimethylallyladenosine(37) in tRNA + diphosphate
- MiaB, tRNA A37 methylthiotransferase MiaB (COG0621; EC 2.8.4.3): RD2015_RS05305 (WP_058934011.1, 466 aa), RD2015_RS16745 (WP_058935879.1, 469 aa)
  N(6)-dimethylallyladenosine(37) in tRNA + (sulfur carrier)-SH + AH2 + 2 S-adenosyl-L-methionine = 2-methylsulfanyl-N(6)-dimethylallyladenosine(37) in tRNA + (sulfur carrier)-H + 5'-deoxyadenosine + L-methionine + A + S-adenosyl-L-homocysteine + 2 H(+)
- TsaB, tRNA A37 threonylcarbamoyladenosine modification protein TsaB (COG1214): RD2015_RS03160 (WP_083525281.1, 261 aa)
- TsaC, tRNA A37 threonylcarbamoyladenosine synthetase subunit TsaC/SUA5/YrdC (COG0009; EC 2.7.7.87): RD2015_RS03140 (WP_232310002.1, 349 aa), RD2015_RS08130 (WP_058934458.1, 214 aa)
  L-threonine + hydrogencarbonate + ATP = L-threonylcarbamoyladenylate + diphosphate + H2O
- TsaD, tRNA A37 threonylcarbamoyltransferase TsaD (COG0533; EC 2.3.1.234): RD2015_RS10080 (WP_058934764.1, 346 aa)
  L-threonylcarbamoyladenylate + adenosine(37) in tRNA = N(6)-L-threonylcarbamoyladenosine(37) in tRNA + AMP + H(+)
- TsaE, tRNA A37 threonylcarbamoyladenosine biosynthesis protein TsaE (COG0802): RD2015_RS15760 (WP_058935709.1, 166 aa)
- TcdA, tRNA A37 threonylcarbamoyladenosine dehydratase (COG1179): RD2015_RS09060 (WP_058934604.1, 301 aa), RD2015_RS17235 (WP_083526085.1, 293 aa)
- TrmB, tRNA G46 N7-methylase TrmB (COG0220; EC 2.1.1.33): RD2015_RS09530 (WP_058934674.1, 247 aa)
  guanosine(46) in tRNA + S-adenosyl-L-methionine = N(7)-methylguanosine(46) in tRNA + S-adenosyl-L-homocysteine
- TrmD, tRNA G37 N-methylase TrmD (COG0336; EC 2.1.1.228): RD2015_RS18045 (WP_058936095.1, 262 aa)
  guanosine(37) in tRNA + S-adenosyl-L-methionine = N(1)-methylguanosine(37) in tRNA + S-adenosyl-L-homocysteine + H(+)
- MnmA, tRNA U34 2-thiouridine synthase MnmA/TrmU, contains the PP-loop ATPase domain (COG0482; EC 2.8.1.13): RD2015_RS23265 (WP_058936929.1, 370 aa)
  S-sulfanyl-L-cysteinyl-[protein] + uridine(34) in tRNA + AH2 + ATP = 2-thiouridine(34) in tRNA + L-cysteinyl-[protein] + A + AMP + diphosphate + H(+)
- MnmC, tRNA U34 5-methylaminomethyl-2-thiouridine-forming methyltransferase MnmC (COG4121; EC 2.1.1.61): RD2015_RS09670 (WP_058934695.1, 660 aa)
  5-aminomethyl-2-thiouridine(34) in tRNA + S-adenosyl-L-methionine = 5-methylaminomethyl-2-thiouridine(34) in tRNA + S-adenosyl-L-homocysteine + H(+)
- MnmE, tRNA U34 5-carboxymethylaminomethyl modifying GTPase MnmE/TrmE (COG0486): RD2015_RS24160 (WP_058937077.1, 484 aa)
- MnmG, tRNA U34 5-carboxymethylaminomethyl modifying enzyme MnmG/GidA (COG0445): RD2015_RS00560 (WP_058933227.1, 666 aa)
- PcnB, tRNA nucleotidyltransferase/poly(A) polymerase (COG0617; EC 2.7.7.72): RD2015_RS03185 (WP_058933667.1, 411 aa), RD2015_RS18085 (WP_058936100.1, 571 aa)
  a tRNA precursor + 2 CTP + ATP = a tRNA with a 3' CCA end + 3 diphosphate
- QueA, S-adenosylmethionine:tRNA-ribosyltransferase-isomerase (queuine synthetase) (COG0809; EC 2.4.99.17): RD2015_RS00770 (WP_058933261.1, 349 aa)
  7-aminomethyl-7-carbaguanosine(34) in tRNA + S-adenosyl-L-methionine = epoxyqueuosine(34) in tRNA + adenine + L-methionine + 2 H(+)
- QueC, 7-cyano-7-deazaguanine synthase (queuosine biosynthesis) (COG0603; EC 6.3.4.20): RD2015_RS22710 (WP_083525926.1, 256 aa)
  7-carboxy-7-carbaguanine + NH4(+) + 2 ATP = 7-cyano-7-carbaguanine + 2 AMP + 2 diphosphate + 2 H(+)
- QueD, 6-pyruvoyl-tetrahydropterin synthase (COG0720; EC 4.1.2.50): RD2015_RS00445 (WP_058933210.1, 370 aa)
  7,8-dihydroneopterin 3'-triphosphate + H2O = 6-carboxy-5,6,7,8-tetrahydropterin + triphosphate + acetaldehyde + 2 H(+)
- QueE, 7-carboxy-7-deazaguanine synthase NrdG/QueE (COG0602; EC:4.3.99.3): RD2015_RS00450 (WP_058933211.1, 214 aa)
  6-carboxy-5,6,7,8-tetrahydropterin + H(+) = 7-carboxy-7-carbaguanine + NH4(+)
- QueFC, NADPH-dependent 7-cyano-7-deazaguanine reductase QueF, C-terminal domain (COG0780; EC 1.7.1.13): RD2015_RS11590 (WP_058937390.1, 143 aa)
  7-aminomethyl-7-carbaguanine + 2 NADP(+) = 7-cyano-7-carbaguanine + 2 NADPH + 3 H(+)
- QueG, Epoxyqueuosine reductase QueG (queuosine biosynthesis) (COG1600; EC 1.17.99.6): RD2015_RS15755 (WP_058935708.1, 374 aa)
  epoxyqueuosine(34) in tRNA + AH2 = queuosine(34) in tRNA + A + H2O
- SelU, tRNA 2-selenouridine synthase SelU, contains rhodanese domain (COG2603; EC 2.5.1.-): RD2015_RS10475 (WP_058934826.1, 367 aa)
- SpoU, tRNA G18 (ribose-2'-O)-methylase SpoU (COG0566; EC 2.1.1.34): RD2015_RS07565 (WP_058934365.1, 264 aa), RD2015_RS17445 (WP_083525743.1, 262 aa)
  guanosine(18) in tRNA + S-adenosyl-L-methionine = 2'-O-methylguanosine(18) in tRNA + S-adenosyl-L-homocysteine + H(+)
- RluF, tRNA(Tyr)-35 pseudouridylate synthase RluF (COG1187): RD2015_RS07375 (WP_083525423.1, 739 aa), RD2015_RS17875 (WP_058936065.1, 254 aa), RD2015_RS25635 (WP_232309801.1, 699 aa)
- Tgt, Queuine/archaeosine tRNA-ribosyltransferase (COG0343; EC 2.4.2.29): RD2015_RS00800 (WP_058933267.1, 375 aa)
  7-aminomethyl-7-carbaguanine + guanosine(34) in tRNA = 7-aminomethyl-7-carbaguanosine(34) in tRNA + guanine
- TilS, tRNA(Ile)-lysidine synthase TilS/MesJ or tRNA-C32 2-thiocytidine synthase TtcA (COG0037; EC 6.3.4.19;EC 2.8.1.-): RD2015_RS21305 (WP_083525871.1, 318 aa), RD2015_RS26305 (WP_058935770.1, 515 aa)
  cytidine(34) in tRNA(Ile2) + L-lysine + ATP = lysidine(34) in tRNA(Ile2) + AMP + diphosphate + H(+)
- Trm4, tRNA-C34 or C48 C5-methylase Trm4/Trm9 (COG0144; EC:2.1.1.229;EC 2.1.1.-): RD2015_RS15865 (WP_058935725.1, 421 aa), RD2015_RS22740 (WP_058936845.1, 460 aa)
  5-(carboxymethyl)uridine(34) in tRNA + S-adenosyl-L-methionine = 5-(2-methoxy-2-oxoethyl)uridine(34) in tRNA + S-adenosyl-L-homocysteine
- Trm7, tRNA-C32/G34 (ribose-2'-O)-methylase Trm7 (COG0293; EC 2.1.1.205): RD2015_RS10660 (WP_058934854.1, 223 aa)
  cytidine(32)/guanosine(34) in tRNA + 2 S-adenosyl-L-methionine = 2'-O-methylcytidine(32)/2'-O-methylguanosine(34) in tRNA + 2 S-adenosyl-L-homocysteine + 2 H(+)
- TrmA, tRNA/tmRNA/rRNA uracil-C5-methylase, TrmA/RlmC/RlmD family (COG2265; EC 2.1.1.35;EC 2.1.1.189;EC 2.1.1.190): RD2015_RS10620 (WP_058934847.1, 454 aa)
  uridine(54) in tRNA + S-adenosyl-L-methionine = 5-methyluridine(54) in tRNA + S-adenosyl-L-homocysteine + H(+); uridine(747) in 23S rRNA + S-adenosyl-L-methionine = 5-methyluridine(747) in 23S rRNA + S-adenosyl-L-homocysteine + H(+); uridine(1939) in 23S rRNA + S-adenosyl-L-methionine = 5-methyluridine(1939) in 23S rRNA + S-adenosyl-L-homocysteine + H(+)
- TrmJ, tRNA-C32,U32 (ribose-2'-O)-methylase TrmJ or a related methyltransferase (COG0565; EC 2.1.1.200): RD2015_RS14080 (WP_083525644.1, 264 aa)
  (1) cytidine(32) in tRNA + S-adenosyl-L-methionine = 2'-O-methylcytidine(32) in tRNA + S-adenosyl-L-homocysteine + H(+). (2) uridine(32) in tRNA + S-adenosyl-L-methionine = 2'-O-methyluridine(32) in tRNA + S-adenosyl-L-homocysteine + H(+)
- CmoM, tRNA-U34 5-carboxymethoxyuridine methylase CmoM (COG2227; EC:2.1.1.-): RD2015_RS05005 (WP_058933964.1, 233 aa), RD2015_RS09355 (WP_058934651.1, 233 aa)
- TapT, tRNA-U47 aminocarboxypropyltransferase TapT (COG1187; EC:2.5.1.25): RD2015_RS07375 (WP_083525423.1, 739 aa), RD2015_RS17875 (WP_058936065.1, 254 aa), RD2015_RS25635 (WP_232309801.1, 699 aa)
  a uridine in tRNA + S-adenosyl-L-methionine = a 3-[(3S)-3-amino-3-carboxypropyl]uridine in tRNA + S-methyl-5'-thioadenosine + H(+)
- TrmL, tRNA(Leu) C34 or U34 (ribose-2'-O)-methylase TrmL, contains SPOUT domain (COG0219; EC 2.1.1.207): RD2015_RS20490 (WP_058936496.1, 156 aa)
  (1) cytidine(34) in tRNA + S-adenosyl-L-methionine = 2'-O-methylcytidine(34) in tRNA + S-adenosyl-L-homocysteine + H(+). (2) 5-carboxymethylaminomethyluridine(34) in tRNA(Leu) + S-adenosyl-L-methionine = 5-carboxymethylaminomethyl-2'-O-methyluridine(34) in tRNA(Leu) + S-adenosyl-L-homocysteine + H(+)
- TrmN6, tRNA1(Val) A37 N6-methylase TrmN6 (COG4123; EC 2.1.1.223): RD2015_RS00175 (WP_232309890.1, 567 aa)
  adenosine(37) in tRNA1(Val) + S-adenosyl-L-methionine = N(6)-methyladenosine(37) in tRNA1(Val) + S-adenosyl-L-homocysteine + H(+)
- Trm14, tRNA-G6 N2-methylase Trm14 (COG0116; EC 2.1.1.256): RD2015_RS23195 (WP_058936917.1, 426 aa)
  guanosine(6) in tRNA + S-adenosyl-L-methionine = N(2)-methylguanosine(6) in tRNA + S-adenosyl-L-homocysteine + H(+)
- TruA, tRNA-U38,U39,U40 pseudouridine synthase TruA (COG0101; EC 5.4.99.12): RD2015_RS11445 (WP_058937386.1, 260 aa)
  uridine(38/39/40) in tRNA = pseudouridine(38/39/40) in tRNA
- TruB, tRNA-U55 pseudouridine synthase TruB (COG0130; EC 5.4.99.25): RD2015_RS14460 (WP_058935489.1, 317 aa)
  uridine(55) in tRNA = pseudouridine(55) in tRNA
- TruD, tRNA(Glu) U13 pseudouridine synthase TruD (COG0585; EC 5.4.99.27): RD2015_RS18220 (WP_058936124.1, 345 aa)
  uridine(13) in tRNA = pseudouridine(13) in tRNA
Not found in this genome: MiaE (COG4445), Bud32 (COG3642), Pcc1 (COG2892), Trm11 (COG1041), CCA1 (COG1746), Cgi121 (COG1617), Gcd14 (COG2519), Pus10 (COG1258), SEN2 (COG1676), TadA (COG0590), Tan1 (COG1818), Thg1 (COG4021), TiaS (COG1571), TmcA (COG1444), TmcAL (COG1323), Trl1 (COG5324), Trm5 (COG2520), TrmFO (COG1206), Dcm (COG0270), CmoB (COG0500), TrmK (COG2384), TrmO (COG1720), TrmR (COG4122), TrmY (COG1901), Trm1 (COG1867), Trm10 (COG2419), Tyw1 (COG0731), Tyw3 (COG1590),  (COG2117)
